Protein biosynthesis > translation initiation > mRNA loading > eIF-iso4F unwinding complex > component eIF-iso4E
Cenchrus purpureus, MapMan bin assignment (PLAZA 5.0)

Identifier: 17.4.2.4.1
Parent bin: Protein biosynthesis > translation initiation > mRNA loading > eIF-iso4F unwinding complex

Genes assigned to this bin (3):
- GWHGAORA018257
- GWHGAORA052327
- GWHGAORA018248
